Organism: Nocardioides antri. Proteins placed by automatic annotation (unreviewed entries).

Other members. Genes: pafA (F0U47_03960, A0A5B1M8X7), prcB (F0U47_03945, A0A5B1M9T9), prcA (F0U47_03950, A0A5B1MBF4), pup (F0U47_03940, A0A5B1MBP0)

Pathway: proteasomal Pup-dependent pathway (protein degradation) in Nocardioides antri.
